Phytohormone action > auxin > biosynthesis > indole-3-pyruvic acid (IPyA) pathway
Capsicum annuum, MapMan bin assignment (PLAZA 5.0)

Identifier: 11.2.1.1
Parent bin: Phytohormone action > auxin > biosynthesis
Child terms with annotated genes: Phytohormone action > auxin > biosynthesis > indole-3-pyruvic acid (IPyA) pathway > tryptophan aminotransferase (4); Phytohormone action > auxin > biosynthesis > indole-3-pyruvic acid (IPyA) pathway > flavin-dependent monooxygenase (YUCCA) (10)

Phytohormone action > auxin > biosynthesis > indole-3-pyruvic acid (IPyA) pathway > tryptophan aminotransferase (4):
CAN.G338.12 CAN.G810.3 CAN.G447.5 CAN.G993.30

Phytohormone action > auxin > biosynthesis > indole-3-pyruvic acid (IPyA) pathway > flavin-dependent monooxygenase (YUCCA) (10):
- CAN.G771.46
- CAN.G812.43
- CAN.G675.2
- CAN.G199.31
- CAN.G967.6
- CAN.G797.13
- CAN.G941.34
- CAN.G500.2
- CAN.G875.4
- CAN.G426.24
